A KEGG organism pathway
Organism: Klebsiella pasteurii (Prokaryotes > Bacteria > Enterobacteria > Klebsiella)
Projected from a reference pathway through KEGG orthologs, so not all of it need apply to this organism.

Genes:
- cysE (LUW96_05745): serine O-acetyltransferase [K00640; EC 2.3.1.30]
- wecA (LUW96_07525): UDP-N-acetylglucosamine--undecaprenyl-phosphate N-acetylglucosaminephosphotransferase [K02851; EC 2.7.8.33, 2.7.8.35]
- rffM (LUW96_07570): lipopolysaccharide N-acetylmannosaminouronosyltransferase [K02852; EC 2.4.1.180]
- LUW96_12005: serine acetyltransferase [K03819; EC 2.3.1.-]
- LUW96_07560: TDP-N-acetylfucosamine:lipid II N-acetylfucosaminyltransferase [K12582; EC 2.4.1.325]

Name of this pathway: Exopolysaccharide biosynthesis - Klebsiella pasteurii
KEGG pathway kpas00543
Class: Metabolism > Glycan biosynthesis and metabolism

Extracellular polysaccharides or exopolysaccharides (EPS) are diverse macromolecules synthesized by microorganisms and secreted into the surrounding environment. Major parts of biofilms for bacterial communities are formed by exopolysaccharides, such as colonic acid, alginate, Psl polysaccharide, poly-N-acetyl-glucosamine and vibrio polysaccharide. Other examples of EPSs include amylovoran and stewartan in plant-pathogenic bacteria, as well as industrially used xanthan.
